Organism: Carica papaya
Source: MapMan bin assignment (PLAZA 5.0)

Genes assigned to this bin (2):
- Cpa.g.sc77.63
- Cpa.g.sc64.149

MapMan bin: Coenzyme metabolism > NAD/NADP biosynthesis > NAD kinase
Identifier: 7.9.5
Parent bin: Coenzyme metabolism > NAD/NADP biosynthesis
